Path2Models BMID000000140952: Inositol phosphate metabolism
Organism: Desulfotomaculum kuznetsovii (strain DSM 6115 / VKM B-1805 / 17)
4 reactions and 5 genes.
The model assigns no subsystems; reactions are grouped by the KEGG pathway of their KEGG reaction, so a group may be only a fragment of its pathway. Arrows are two-way because the pipeline did not curate directions.

1. D-glyceraldehyde-3-phosphate aldose-ketose-isomerase, EC 5.3.1.1
   glycerone phosphate <-> D-glyceraldehyde 3-phosphate  (intracellular)
   Genes: Desku_3293 or MetaCyc_GHV4_3345_MONOMER

2. 1-Phosphatidyl-D-myo-inositol inositolphosphohydrolase, EC 3.1.4.3, 4.6.1.13
   H2O + a 1-phosphatidyl-1D-myo-inositol <-> 1,2-diacyl-sn-glycerol + 1D-myo-inositol 1-phosphate(2-)  (intracellular)
   Genes: Desku_0358 or Desku_1374

3. scyllo-inositol:NAD+ oxidoreductase, EC 1.1.1.-
   scyllo-inositol + NAD(+) <-> H(+) + NADH(2-) + 2,4,6/3,5-pentahydroxycyclohexanone  (intracellular)
   Genes: Desku_1639

4. scyllo-inositol:NADP+ oxidoreductase, EC 1.1.1.-
   scyllo-inositol + NADP(+) <-> H(+) + NADPH + 2,4,6/3,5-pentahydroxycyclohexanone  (intracellular)
   Genes: Desku_1639